A KEGG organism pathway
Organism: Candidatus Puniceispirillum marinum (Prokaryotes > Bacteria > Alphaproteobacteria > Puniceispirillum)
The steps and any description are KEGG's general ones. This genome's genes are matched to them by orthology.
Only part of this genome's gene assignments is listed here.

[Genes]
SAR116_0720: dihydrofolate reductase [K00287; EC 1.5.1.3]
SAR116_1081: hypothetical protein [K00548; EC 2.1.1.13]
SAR116_1889: homocysteine S-methyltransferase [K00548; EC 2.1.1.13]
SAR116_0721: thymidylate synthase protein [K00560; EC 2.1.1.45]
SAR116_0161: Glycine/serine hydroxymethyltransferase [K00600; EC 2.1.2.1]
SAR116_2289: 5-formyltetrahydrofolate cyclo-ligase [K01934; EC 6.3.3.2]

This pathway is Folate transport and metabolism - Candidatus Puniceispirillum marinum.
KEGG pathway apb04981
Class: Organismal Systems > Digestive system
